Malonyl-CoA biosynthesis in Rhodovulum marinum

Class: Lipid metabolism. Proteins placed by automatic annotation (unreviewed entries).

Sub-pathway: malonyl-CoA from acetyl-CoA
Step 1 of 1: biotin carboxylase (EC 6.3.4.14). Genes: EV662_11817 (A0A4V2SQE5)
  N(6)-biotinyl-L-lysyl-[protein] + hydrogencarbonate + ATP = N(6)-carboxybiotinyl-L-lysyl-[protein] + ADP + phosphate + H(+) [RHEA:13501]
Step 1 of 1: acetyl-CoA carboxytransferase (EC 2.1.3.15). Genes: accD (EV662_107225, A0A4R2PZ19), accA (EV662_101550, A0A4V2SRV4)
  N(6)-carboxybiotinyl-L-lysyl-[protein] + acetyl-CoA = N(6)-biotinyl-L-lysyl-[protein] + malonyl-CoA [RHEA:54728]
